MapMan bin: RNA biosynthesis > RNA polymerase II-dependent transcription > transcription co-activation > MEDIATOR complex > head module > component MED11
Species: Salvia bowleyana
Database: MapMan bin assignment (PLAZA 5.0)
Identifier: 15.3.4.4.1.3
Parent bin: RNA biosynthesis > RNA polymerase II-dependent transcription > transcription co-activation > MEDIATOR complex > head module

Genes assigned to this bin (1):
- SalBow8G2682
